Adenosylcobalamin biosynthesis in Nitrosovibrio tenuis

Class: Cofactor biosynthesis. Proteins placed by automatic annotation (unreviewed entries).

Sub-pathway: precorrin-2 from uroporphyrinogen III
Step 1 of 1: uroporphyrinogen-III C-methyltransferase (EC 2.1.1.107); precorrin-2 dehydrogenase (EC 1.3.1.76); sirohydrochlorin ferrochelatase (EC 4.99.1.4). Genes: cysG (SAMN05216387_12013, A0A1H7RUC0)
  uroporphyrinogen III + 2 S-adenosyl-L-methionine = precorrin-2 + 2 S-adenosyl-L-homocysteine + H(+) [RHEA:32459]
  precorrin-2 + NAD(+) = sirohydrochlorin + NADH + 2 H(+) [RHEA:15613]
  siroheme + 2 H(+) = sirohydrochlorin + Fe(2+) [RHEA:24360]

Not placed at a step:
Other members. Genes: cobD (SAMN05216387_11086, A0A1H7Q2P5)
